Spliceosome - Euwallacea similis
KEGG pathway esim03040
Organism: Euwallacea similis (Eukaryotes > Animals > Insects > Coleoptera)
Derived from the reference map by orthology, which does not show that the pathway is active here.
Class: Genetic Information Processing > Transcription

## Genes
136410631: U1 spliceosomal RNA [K14276]
136410639: U1 spliceosomal RNA [K14276]
136410640: U1 spliceosomal RNA [K14276]
136411219: U1 spliceosomal RNA [K14276]
136411221: U1 spliceosomal RNA [K14276]
136411222: U1 spliceosomal RNA [K14276]
136411223: U1 spliceosomal RNA [K14276]
136410641: U2 spliceosomal RNA [K14277]
136411208: U2 spliceosomal RNA [K14277]
136411209: U2 spliceosomal RNA [K14277]
136411210: U2 spliceosomal RNA [K14277]
136411211: U2 spliceosomal RNA [K14277]
136420225: U2 spliceosomal RNA [K14277]
136410634: U4 spliceosomal RNA [K14278]
136415741: U4 spliceosomal RNA [K14278]
136420226: U4 spliceosomal RNA [K14278]
136410635: U5 spliceosomal RNA [K14279]
136410636: U5 spliceosomal RNA [K14279]
136411213: U5 spliceosomal RNA [K14279]
136411214: U5 spliceosomal RNA [K14279]
136416952: U5 spliceosomal RNA [K14279]
136408771: U6 spliceosomal RNA [K14280]
136408772: U6 spliceosomal RNA [K14280]
136409328: U6 spliceosomal RNA [K14280]
136409331: U6 spliceosomal RNA [K14280]
136413672: U6 spliceosomal RNA [K14280]
136414554: U6 spliceosomal RNA [K14280]
136415335: U6 spliceosomal RNA [K14280]
136415346: U6 spliceosomal RNA [K14280]
136415351: U6 spliceosomal RNA [K14280]
136416007: U6 spliceosomal RNA [K14280]
136416349: U6 spliceosomal RNA [K14280]
136417343: U6 spliceosomal RNA [K14280]
136417344: U6 spliceosomal RNA [K14280]
136417892: U6 spliceosomal RNA [K14280]
136418260: U6 spliceosomal RNA [K14280]
136418857: U6 spliceosomal RNA [K14280]
136418867: U6 spliceosomal RNA [K14280]
136418871: U6 spliceosomal RNA [K14280]
136418886: U6 spliceosomal RNA [K14280]
136418891: U6 spliceosomal RNA [K14280]
136418903: U6 spliceosomal RNA [K14280]
136418911: U6 spliceosomal RNA [K14280]
136418919: U6 spliceosomal RNA [K14280]
136418926: U6 spliceosomal RNA [K14280]
136418930: U6 spliceosomal RNA [K14280]
136418934: U6 spliceosomal RNA [K14280]
136418957: U6 spliceosomal RNA [K14280]
136418963: U6 spliceosomal RNA [K14280]
136418980: U6 spliceosomal RNA [K14280]
136418987: U6 spliceosomal RNA [K14280]
136419007: U6 spliceosomal RNA [K14280]
136419575: U6 spliceosomal RNA [K14280]
136420227: U6 spliceosomal RNA [K14280]
Prp5 (136411583): (RefSeq) probable ATP-dependent RNA helicase DDX46 [K12811; EC 5.6.2.7]
Hel25E (136415867): (RefSeq) ATP-dependent RNA helicase WM6 [K12812; EC 5.6.2.7]
l(2)37Cb (136418366): (RefSeq) probable pre-mRNA-splicing factor ATP-dependent RNA helicase mog-4 [K12813; EC 5.6.2.6]
l(1)G0007 (136417582): (RefSeq) pre-mRNA-splicing factor ATP-dependent RNA helicase PRP16 [K12815; EC 5.6.2.6]
136413321: pre-mRNA-processing factor 17 [K12816]
Prp18 (136417509): (RefSeq) pre-mRNA-splicing factor 18 [K12817]
pea (136408764): (RefSeq) ATP-dependent RNA helicase DHX8 isoform X1 [K12818; EC 5.6.2.6]
Slu7 (136408459): (RefSeq) pre-mRNA-splicing factor Slu7 [K12819]
Dhx15 (136420069): (RefSeq) putative pre-mRNA-splicing factor ATP-dependent RNA helicase PRP1 [K12820; EC 5.6.2.6]
SmB (136414589): (RefSeq) small nuclear ribonucleoprotein-associated protein B [K11086]
SmD1 (136411448): (RefSeq) probable small nuclear ribonucleoprotein Sm D1 [K11087]
SmD2 (136416961): (RefSeq) probable small nuclear ribonucleoprotein Sm D2 [K11096]
SmD3 (136412348): (RefSeq) small nuclear ribonucleoprotein Sm D3 [K11088]
SmE (136411293): (RefSeq) probable small nuclear ribonucleoprotein E [K11097]
SmF (136413722): (RefSeq) small nuclear ribonucleoprotein F [K11098]
SNRPG (136413426): (RefSeq) probable small nuclear ribonucleoprotein G [K11099]
snRNP-U1-70K (136411980): (RefSeq) U1 small nuclear ribonucleoprotein 70 kDa [K11093]
snRNP-U1-C (136419764): (RefSeq) U1 small nuclear ribonucleoprotein C [K11095]
Prp40 (136412693): (RefSeq) pre-mRNA-processing factor 40 homolog A isoform X1 [K12821]
136416572: RNA-binding protein 25 isoform X1 [K12822]
136415402: uncharacterized protein [K12823; EC 5.6.2.7]
136415413: uncharacterized protein isoform X1 [K12823; EC 5.6.2.7]
136415414: ATP-dependent RNA helicase p62-like [K12823; EC 5.6.2.7]
136410601: transcription elongation regulator 1 [K12824]
caz (136416713): (RefSeq) RNA-binding protein cabeza isoform X1 [K13098]
U2A (136409003): (RefSeq) U2 small nuclear ribonucleoprotein A' [K11092]
snf (136411616): (RefSeq) U1 small nuclear ribonucleoprotein A [K11094]
Sf3a1 (136409187): (RefSeq) splicing factor 3A subunit 1 [K12825]
Sf3a2 (136412061): (RefSeq) splicing factor 3A subunit 2 [K12826]
noi (136413242): (RefSeq) splicing factor 3A subunit 3 [K12827]
Sf3b1 (136408604): (RefSeq) splicing factor 3B subunit 1 isoform X1 [K12828]
Sf3b2 (136413862): (RefSeq) splicing factor 3B subunit 2 [K12829]
Sf3b3 (136411386): (RefSeq) splicing factor 3B subunit 3 [K12830]
Spx (136416737): (RefSeq) splicing factor 3B subunit 4 [K12831]
Sf3b5 (136416296): (RefSeq) splicing factor 3B subunit 5 [K12832]
Sf3b6 (136410141): (RefSeq) splicing factor 3B subunit 6 [K12833]
Phf5a (136413420): (RefSeq) PHD finger-like domain-containing protein 5A [K12834]
136414533: ATP-dependent RNA helicase DDX42 [K12835; EC 5.6.2.7]
136412867: splicing factor U2af 38 kDa subunit-like [K12836]
U2af50 (136417965): (RefSeq) splicing factor U2AF 50 kDa subunit [K12837]
hfp (136410605): (RefSeq) LOW QUALITY PROTEIN: poly(U)-binding-splicing factor half pint [K12838]
Spf30 (136411271): (RefSeq) survival of motor neuron-related-splicing factor 30 [K12839]
Spf45 (136418349): (RefSeq) splicing factor 45 [K12840]
scaf6 (136416625): calcium homeostasis endoplasmic reticulum protein isoform X1 [K12841]
136409740: U2 snRNP-associated SURP motif-containing protein [K12842]
136414828: LOW QUALITY PROTEIN: U2 snRNP-associated SURP motif-containing protein-like [K12842]
136415585: U6 snRNA-associated Sm-like protein LSm2 [K12621]
LSm3 (136414071): (RefSeq) U6 snRNA-associated Sm-like protein LSm3 [K12622]
136420098: U6 snRNA-associated Sm-like protein LSm4 isoform X1 [K12623]
136411489: U6 snRNA-associated Sm-like protein LSm5 [K12624]
136418088: U6 snRNA-associated Sm-like protein LSm6 [K12625]
LSm7 (136408964): (RefSeq) U6 snRNA-associated Sm-like protein LSm7 [K12626]
136412569: U6 snRNA-associated Sm-like protein LSm8 [K12627]
Prp3 (136410374): (RefSeq) U4/U6 small nuclear ribonucleoprotein Prp3 [K12843]
U4-U6-60K (136415181): (RefSeq) U4/U6 small nuclear ribonucleoprotein Prp4 [K12662]
136409787: peptidyl-prolyl cis-trans isomerase H [K09567; EC 5.2.1.8]
Prp31 (136408000): (RefSeq) U4/U6 small nuclear ribonucleoprotein Prp31 [K12844]
hoip (136418150): (RefSeq) NHP2-like protein 1 [K12845]
ytr (136417472): (RefSeq) U4/U6.U5 small nuclear ribonucleoprotein 27 kDa protein [K12846]
Usp39 (136411842): (RefSeq) ubiquitin carboxyl-terminal hydrolase 39 isoform X1 [K12847]
136418620: U4/U6.U5 tri-snRNP-associated protein 1 [K11984]
136415219: zinc finger matrin-type protein 2 [K12848]
Prp38 (136416262): (RefSeq) pre-mRNA-splicing factor 38 [K12849]
136412845: pre-mRNA-splicing factor 38B [K12850]
136416395: 116 kDa U5 small nuclear ribonucleoprotein component [K12852]
l(3)72Ab (136417524): (RefSeq) U5 small nuclear ribonucleoprotein 200 kDa helicase [K12854; EC 5.6.2.6]
Prp6 (136410233): (RefSeq) pre-mRNA-processing factor 6 [K12855]
Prp8 (136412576): (RefSeq) pre-mRNA-processing-splicing factor 8 [K12856]
136417803: U5 small nuclear ribonucleoprotein 40 kDa protein [K12857]
136416981: probable ATP-dependent RNA helicase DDX23 [K12858; EC 5.6.2.7]
Dim1 (136408289): (RefSeq) thioredoxin-like protein 4A [K12859]
Prp19 (136409891): (RefSeq) pre-mRNA-processing factor 19 [K10599; EC 2.3.2.27]
Cdc5 (136410948): (RefSeq) cell division cycle 5-like protein [K12860]
BCAS2 (136408851): (RefSeq) pre-mRNA-splicing factor SPF27 [K12861]
Tango4 (136413117): (RefSeq) pleiotropic regulator 1 [K12862]
c12.1 (136414920): (RefSeq) spliceosome-associated protein CWC15 homolog [K12863]
136414751: beta-catenin-like protein 1 [K12864]
Hsc70-2 (136409080): (RefSeq) heat shock 70 kDa protein cognate 2 [K03283]
136411628: heat shock cognate 71 kDa protein-like [K03283]
136414222: major heat shock 70 kDa protein Ab-like [K03283]
136414534: major heat shock 70 kDa protein Ab-like [K03283]
136414535: heat shock protein 68-like [K03283]
136416135: heat shock 70 kDa protein cognate 4-like [K03283]
Hsc70-4 (136417556): (RefSeq) heat shock 70 kDa protein cognate 4 [K03283]
136417862: uncharacterized protein [K03283]
136419147: heat shock protein 68-like [K03283]
PQBP1 (136418327): (RefSeq) polyglutamine-binding protein 1 [K12865]
136415562: WW domain-binding protein 11 [K12866]
Bx42 (136414602): (RefSeq) puff-specific protein Bx42 [K06063]
fand (136418404): (RefSeq) pre-mRNA-splicing factor syf1 homolog [K12867]
136415070: pre-mRNA-splicing factor Syf2 [K12868]
crn (136416729): (RefSeq) protein crooked neck [K12869]
136413512: pre-mRNA-splicing factor ISY1 homolog isoform X1 [K12870]
Cypl (136411356): (RefSeq) peptidyl-prolyl cis-trans isomerase-like 1 [K12733; EC 5.2.1.8]
cyp33 (136412687): (RefSeq) peptidyl-prolyl cis-trans isomerase E [K09564; EC 5.2.1.8]
136408863: coiled-coil domain-containing protein 12 [K12871]
136408300: pre-mRNA-splicing factor RBM22 [K12872]
l(1)10Bb (136413461): (RefSeq) protein BUD31 homolog [K12873]
136408564: RNA helicase aquarius [K12874]
136413864: eukaryotic initiation factor 4A-III [K13025; EC 5.6.2.7]
tsu (136408132): (RefSeq) RNA-binding protein 8A [K12876]
mago (136416655): (RefSeq) protein mago nashi [K12877]
Hpr1 (136409170): (RefSeq) THO complex subunit 1 [K12878]
tho2 (136417568): (RefSeq) THO complex subunit 2 isoform X1 [K12879]
tex (136411416): (RefSeq) THO complex subunit 3 [K12880]
Ref1 (136410941): (RefSeq) THO complex subunit 4 [K12881]
Cbp80 (136409135): (RefSeq) nuclear cap-binding protein subunit 1 [K12882]
Cbp20 (136419335): (RefSeq) nuclear cap-binding protein subunit 2 [K12883]
Hrb87F (136415764): (RefSeq) heterogeneous nuclear ribonucleoprotein A1, A2/B1 homolog isoform X1 [K12741]
HnRNP-K (136413808): (RefSeq) heterogeneous nuclear ribonucleoprotein K homolog isoform X1 [K12886]
SF2 (136416484): (RefSeq) serine/arginine-rich splicing factor 1A [K12890]
SC35 (136420081): (RefSeq) serine/arginine-rich splicing factor 2 [K12891]
136408195: serine-arginine protein 55-like [K12893]
136408816: serine-arginine protein 55-like isoform X1 [K12893]
B52 (136409780): (RefSeq) serine-arginine protein 55 [K12893]
136408006: serine/arginine-rich splicing factor 7-like [K12896]
136413299: serine/arginine-rich splicing factor 7-like isoform X1 [K12896]
136408631: transformer-2 protein homolog beta-like isoform X1 [K12897]
